Organism: Digitaria exilis
Source: MapMan bin assignment (PLAZA 5.0)

Genes assigned to this bin (4):
Dexi1A01G0028810, Dexi1B01G0026650, DexiUA01G0021900, DexiUA01G0014360

MapMan bin: RNA processing > RNA surveillance > mRNA deadenylation-dependent decay > exoribonuclease (SOV)
Identifier: 16.4.2.7
Parent bin: RNA processing > RNA surveillance > mRNA deadenylation-dependent decay
